MapMan bin: Protein biosynthesis > translation initiation > eIF2A-eIF5B initiator tRNA carrier complex
Species: Tarenaya hassleriana
Database: MapMan bin assignment (PLAZA 5.0)
Identifier: 17.4.3
Parent bin: Protein biosynthesis > translation initiation
Child terms with annotated genes: Protein biosynthesis > translation initiation > eIF2A-eIF5B initiator tRNA carrier complex > component eIF2A (1); Protein biosynthesis > translation initiation > eIF2A-eIF5B initiator tRNA carrier complex > Met-tRNA positioning component eIF5B (1)

Protein biosynthesis > translation initiation > eIF2A-eIF5B initiator tRNA carrier complex > component eIF2A (1):
- THA.LOC104813938

Protein biosynthesis > translation initiation > eIF2A-eIF5B initiator tRNA carrier complex > Met-tRNA positioning component eIF5B (1):
THA.LOC104813715
